L-tryptophan biosynthesis in Paraoerskovia marina

Class: Amino-acid biosynthesis. Proteins placed by automatic annotation (unreviewed entries).

Sub-pathway: L-tryptophan from chorismate
Step 2 of 5: anthranilate phosphoribosyltransferase (EC 2.4.2.18). Genes: trpD (SAMN04489860_1559, A0A1H1S8X8)
  N-(5-phospho-beta-D-ribosyl)anthranilate + diphosphate = 5-phospho-alpha-D-ribose 1-diphosphate + anthranilate [RHEA:11768]
Step 4 of 5: indole-3-glycerol-phosphate synthase (EC 4.1.1.48). Genes: trpC (SAMN04489860_1824, A0A1H1T765)
  1-(2-carboxyphenylamino)-1-deoxy-D-ribulose 5-phosphate + H(+) = (1S,2R)-1-C-(indol-3-yl)glycerol 3-phosphate + CO2 + H2O [RHEA:23476]
Step 5 of 5: tryptophan synthase (EC 4.2.1.20). Genes: trpB (SAMN04489860_1823, A0A1H1T737), trpA (SAMN04489860_1822, A0A1H1T768)
  (1S,2R)-1-C-(indol-3-yl)glycerol 3-phosphate + L-serine = D-glyceraldehyde 3-phosphate + L-tryptophan + H2O [RHEA:10532]
